L-methionine biosynthesis via de novo pathway in Pseudomonas orientalis

Class: Amino-acid biosynthesis. Proteins placed by automatic annotation (unreviewed entries).

Sub-pathway: L-homoserine from L-aspartate
Step 1 of 3: aspartate kinase (EC 2.7.2.4). Genes: SAMN04490197_2282 (A0A0R2ZW71)
  L-aspartate + ATP = 4-phospho-L-aspartate + ADP [RHEA:23776]
Step 2 of 3: aspartate-semialdehyde dehydrogenase (EC 1.2.1.11). Genes: asd (SAMN04490197_1717, A0A0R3A2W7)
  L-aspartate 4-semialdehyde + phosphate + NADP(+) = 4-phospho-L-aspartate + NADPH + H(+) [RHEA:24284]
Step 3 of 3: homoserine dehydrogenase (EC 1.1.1.3). Genes: SAMN04490197_2539 (A0A8B3XZD0)
  L-homoserine + NAD(+) = L-aspartate 4-semialdehyde + NADH + H(+) [RHEA:15757]

Sub-pathway: O-succinyl-L-homoserine from L-homoserine
Step 1 of 1: homoserine O-succinyltransferase (EC 2.3.1.46). Genes: metXS (SAMN04490197_3318, A0A1H2G6L2)
  L-homoserine + succinyl-CoA = O-succinyl-L-homoserine + CoA [RHEA:22008]

Sub-pathway: L-homocysteine from O-succinyl-L-homoserine
Step 1 of 1. Genes: metZ (SAMN04490197_1706, A0A1H2ETZ3)
  O-succinyl-L-homoserine + hydrogen sulfide = L-homocysteine + succinate [RHEA:27826]

Sub-pathway: L-methionine from L-homocysteine (MetE route)
Step 1 of 1: 5-methyltetrahydropteroyltriglutamate--homocysteine S-methyltransferase (EC 2.1.1.14). Genes: metE (SAMN04490197_0529, A0A1H2E2M5)
  5-methyltetrahydropteroyltri-L-glutamate + L-homocysteine = tetrahydropteroyltri-L-glutamate + L-methionine [RHEA:21196]

Sub-pathway: L-methionine from L-homocysteine (MetH route)
Step 1 of 1: methionine synthase (EC 2.1.1.13). Genes: SAMN04490197_1152 (A0A1H2EFJ2)
  (6S)-5-methyl-5,6,7,8-tetrahydrofolate + L-homocysteine = (6S)-5,6,7,8-tetrahydrofolate + L-methionine [RHEA:11172]
